Protein modification > glycosylation > O-linked glycosylation > hydroxyproline O-linked glycosylation > hydroxyproline-O-arabinosyltransferase (HPAT)
Zostera marina, MapMan bin assignment (PLAZA 5.0)

Identifier: 18.1.2.1.1
Parent bin: Protein modification > glycosylation > O-linked glycosylation > hydroxyproline O-linked glycosylation

Genes assigned to this bin (5):
Zosma01g41290, Zosma01g41300, Zosma03g01870, Zosma06g16050, Zosma06g16100
